Carbapenem biosynthesis - Xanthomonas tesorieronis
KEGG pathway xts00332
Organism: Xanthomonas tesorieronis (Prokaryotes > Bacteria > other Gammaproteobacteria > Xanthomonas)
Derived from the reference map by orthology, which does not show that the pathway is active here.
Only part of this genome's gene assignments is listed here.
Class: Metabolism > Biosynthesis of other secondary metabolites

Reactions:
* L-Glutamate => L-Glutamyl 5-phosphate. ATP + L-Glutamate <=> ADP + L-Glutamyl 5-phosphate (R00239, EC 2.7.2.11). Catalysed by glutamate 5-kinase: proB (AB3X08_13410).
